Cytoskeleton in muscle cells - Varroa jacobsoni
KEGG pathway vja04820
Organism: Varroa jacobsoni (Eukaryotes > Animals > other Arthropods > Chelicerates)
Projected from a reference pathway through KEGG orthologs, so not all of it need apply to this organism.
Class: Cellular Processes > Cell motility

Genes:
- 111266221: collagen alpha-1(I) chain-like [K19721]
- Tsp (111259170): cartilage oligomeric matrix protein-like isoform X1 [K04659]
- 111270346: collagen alpha-5(IV) chain-like [K06237]
- Col4a1 (111261671): collagen alpha-5(IV) chain-like [K06237]
- 111260070: fibulin-1-like [K17307]
- Ndg (111271491): nidogen-1-like [K06826]
- 111267274: syndecan-like isoform X1 [K16336]
- 111265929: agrin-like isoform X1 [K06254]
- wb (111272063): laminin subunit alpha-1-like [K05637]
- 111262027: integrin alpha-PS2-like isoform X1 [K06584]
- mys (111261134): integrin beta-PS-like [K05719]
- rhea (111259474): talin-2-like isoform X1 [K06271]
- Vinc (111258706): vinculin-like isoform X1 [K05700]
- 111258923: actin, clone 403-like [K05692]
- 111258924: actin, clone 403-like [K05692]
- 111258927: actin, clone 403-like [K05692]
- 111271117: actin, cytoplasmic 3-like [K05692]
- 111273128: actin-5C [K05692]
- Dg (111272140): dystroglycan-like [K06265]
- Scgalpha (111266214): uncharacterized protein LOC111266214 isoform X1 [K27061]
- Scgbeta (111259866): uncharacterized protein LOC111259866 [K12566]
- 111272559: gamma-sarcoglycan-like isoform X1 [K12563]
- 111265396: delta-sarcoglycan-like isoform X1 [K12563]
- 111271703: gamma-sarcoglycan-like isoform X1 [K12564]
- Syn1 (111270670): beta-1-syntrophin-like [K24064]
- 111272716: sodium/potassium-transporting ATPase subunit alpha-like isoform X1 [K01539; EC 7.2.2.13]
- 111273134: sodium/potassium-transporting ATPase subunit alpha-B-like [K01539; EC 7.2.2.13]
- 111260145: sodium/potassium-transporting ATPase subunit beta-2-like isoform X1 [K01540]
- 111266356: uncharacterized protein LOC111266356 [K01540]
- alpha-Spec (111272166): spectrin alpha chain-like [K06114]
- beta-Spec (111264409): spectrin beta chain-like [K06115]
- kst (111267761): spectrin beta chain, non-erythrocytic 1-like isoform X1 [K06115]
- 111268299: muscle LIM protein 1-like [K09377]
- 111260736: muscle LIM protein 1-like [K09377]
- 111273568: muscle LIM protein 1-like isoform X1 [K09377]
- 111265927: muscle LIM protein 1-like [K09377]
- 111266735: muscle LIM protein 1-like [K09377]
- 111267056: muscle LIM protein 1-like [K09377]
- 111263864: myosin-11-like [K24220]
- 111259763: myosin heavy chain, muscle-like [K17751]
- 111273170: myosin heavy chain, muscle-like isoform X1 [K17751]
- 111273705: myosin heavy chain, muscle-like isoform X1 [K17751]
- zip (111263811): myosin heavy chain, non-muscle-like isoform X1 [K10352]
- 111266415: myosin regulatory light chain 2-like [K12754]
- up (111268409): troponin T-like [K12046]
- 111264442: troponin T-like [K12046]
- Tm1 (111261227): tropomyosin isoform X1 [K10373]
- 111265087: titin-like [K12567; EC 2.7.11.1]
- cpa (111268111): F-actin-capping protein subunit alpha-like [K10364]
- cpb (111269245): F-actin-capping protein subunit beta isoforms 1 and 2-like [K10365]
- 111262573: uncharacterized protein LOC111262573 isoform X1 [K19867]
- Zasp52 (111262614): PDZ and LIM domain protein Zasp-like isoform X1 [K19867]
- tmod (111270132): tropomodulin-like isoform X1 [K10370]
- 111263114: tropomodulin-like isoform X1 [K10370]
- Frl (111258865): formin-like protein CG32138 isoform X1 [K23957]
- form3 (111268158): inverted formin-2-like isoform X1 [K23958]
- 111261148: inverted formin-2-like [K23958]
- DAAM (111262644): disheveled-associated activator of morphogenesis 1-like isoform X1 [K04512]
- 111269994: protein diaphanous-like [K05745]
- capu (111264367): formin-2-like isoform X1 [K02184]
- Eno (111265214): enolase-like [K01689; EC 4.2.1.11]
- 111268282: LOW QUALITY PROTEIN: ankyrin-2-like [K09255]
- 111262565: AMP deaminase 2-like isoform X1 [K01490; EC 3.5.4.6]
- 111262575: AMP deaminase 2-like isoform X1 [K01490; EC 3.5.4.6]
- 111264972: delta(14)-sterol reductase-like [K19532; EC 1.3.1.70]
- 111264513: lamin Dm0-like [K07611]
- 111267851: daple-like protein isoform X1 [K07611]
